MapMan bin: Protein biosynthesis > translation elongation
Species: Ostreococcus lucimarinus
Database: MapMan bin assignment (Mercator4 X4, Ensembl Plants 39)
Identifier: 17.4
Parent bin: Protein biosynthesis
Child terms with annotated genes: Protein biosynthesis > translation elongation > eEF2 mRNA-translocation factor (1); Protein biosynthesis > translation elongation > diphthamide-modification of eEF2 (6); Protein biosynthesis > translation elongation > eEF5(eIF5A) poly-P/G elongation factor (1); Protein biosynthesis > translation elongation > hypusination of eEF5 (2)

Protein biosynthesis > translation elongation > eEF2 mRNA-translocation factor (1):
OSTLU_52010

Protein biosynthesis > translation elongation > diphthamide-modification of eEF2 (6):
OSTLU_40543, OSTLU_26618, OSTLU_6853, OSTLU_43090, OSTLU_92328, OSTLU_32667

Protein biosynthesis > translation elongation > eEF5(eIF5A) poly-P/G elongation factor (1):
- OSTLU_13807 (predicted protein)

Protein biosynthesis > translation elongation > hypusination of eEF5 (2):
OSTLU_18290, OSTLU_35514
